One subsystem of 1848904.3 (emmamglass/ProbioticsAndWomensHealth), a genome-scale metabolic model of Capnocytophaga stomatis: 9 reactions and 11 genes.
The model file names no subsystems; reactions are grouped by the subsystem or pathway that their identifiers have in BiGG, VMH, KEGG or MetaCyc, so a group may be only a fragment of its pathway.
Identifiers like csto:CGC58_05940 are KEGG genes, often of other species, which seem to stand in for this genome's matching genes.

1. glycine oxidase, EC 1.4.3.19
   Glycine -> Iminoglycine + 2 H+  (cytosol)
   Genes: csto:CGC58_05940

2. Hydroxymethylpyrimidine Kinase (Phosphorylating), EC 2.7.1.49
   Toxopyrimidine + ATP <-> ADP + H+ + 4-Amino-5-phosphomethyl-2-methylpyrimidine  (cytosol)
   Genes: csto:CGC58_09870 or pdn:HMPREF9137_0302

3. Hydroxymethylpyrimidine Phosphokinase, EC 2.7.4.7
   4-Amino-5-phosphomethyl-2-methylpyrimidine + ATP <-> 4-Amino-2-methyl-5-diphosphomethylpyrimidine + ADP  (cytosol)
   Genes: csto:CGC58_09870 or pdn:HMPREF9137_0302

4. Tmp-Ppase, EC 2.5.1.3
   4-Methyl-5--2-phosphoethyl-thiazole + H+ + 4-Amino-2-methyl-5-diphosphomethylpyrimidine <-> PPi + Thiamine phosphate  (cytosol)
   Genes: csto:CGC58_09875 or csto:CGC58_09865

5. ATP:thiamin-phosphate phosphotransferase, EC 2.7.4.16
   Thiamine phosphate + ATP -> ADP + TPP  (cytosol)
   Genes: csto:CGC58_07030

6. Thiamin Diphosphate Phosphohydrolase, EC 3.6.1.15
   H2O + TPP <-> Phosphate + H+ + Thiamine phosphate  (cytosol)
   Genes: psuu:Psuf_007680 or csto:CGC58_03855

7. Rxnqt-4191.D, EC 3.1.3.-, 3.1.3.100, 3.1.3.2
   H2O + Thiamine phosphate -> Thiamin + Phosphate + H+  (cytosol)
   Genes: psuu:Psuf_007680 or csto:CGC58_03855 or csto:CGC58_06680

8. 1-Deoxy-D-Xylulose-5-Phosphate Synthase, EC 2.2.1.7
   Pyruvate + H+ + Glyceraldehyde3-phosphate -> 1-deoxy-D-xylulose5-phosphate + CO2  (cytosol)
   Genes: csto:CGC58_05985

9. Hydroxyethylthiazole Kinase, EC 2.7.1.50
   4-Methyl-5--2-hydroxyethyl-thiazole + ATP <-> ADP + H+ + 4-Methyl-5--2-phosphoethyl-thiazole  (cytosol)
   Genes: exm:U719_02840

Genes: csto:CGC58_05940, csto:CGC58_09870, pdn:HMPREF9137_0302, csto:CGC58_05985, csto:CGC58_07030, psuu:Psuf_007680, csto:CGC58_03855, csto:CGC58_06680, csto:CGC58_09875, csto:CGC58_09865, exm:U719_02840

Subsystem: Thiamine metabolism